Organism: Lolium perenne
Source: MapMan bin assignment (PLAZA 5.0)

Genes assigned to this bin (1):
- V3.Lp_chr2_0G3998

MapMan bin: Chromatin organisation > post-translational histone modification > histone phosphorylation > protein kinase (Haspin)
Identifier: 12.3.5.3
Parent bin: Chromatin organisation > post-translational histone modification > histone phosphorylation
